Organism: Boudabousia tangfeifanii. Proteins placed by automatic annotation (unreviewed entries).

Sub-pathway: (S)-tetrahydrodipicolinate from L-aspartate
Step 1 of 4: aspartate kinase (EC 2.7.2.4). Genes: BK816_00660 (A0A1D9MI61)
  L-aspartate + ATP = 4-phospho-L-aspartate + ADP [RHEA:23776]
Step 2 of 4: aspartate-semialdehyde dehydrogenase (EC 1.2.1.11). Genes: asd (BK816_01290, A0A1D9MIJ2)
  L-aspartate 4-semialdehyde + phosphate + NADP(+) = 4-phospho-L-aspartate + NADPH + H(+) [RHEA:24284]
Step 3 of 4: 4-hydroxy-tetrahydrodipicolinate synthase (EC 4.3.3.7). Genes: dapA (BK816_05845, A0A1D9ML28)
  L-aspartate 4-semialdehyde + pyruvate = (2S,4S)-4-hydroxy-2,3,4,5-tetrahydrodipicolinate + H2O + H(+) [RHEA:34171]
Step 4 of 4: 4-hydroxy-tetrahydrodipicolinate reductase (EC 1.17.1.8). Genes: dapB (BK816_05855, A0A1D9MKR1)
  (S)-2,3,4,5-tetrahydrodipicolinate + NAD(+) + H2O = (2S,4S)-4-hydroxy-2,3,4,5-tetrahydrodipicolinate + NADH + H(+) [RHEA:35323]
  (S)-2,3,4,5-tetrahydrodipicolinate + NADP(+) + H2O = (2S,4S)-4-hydroxy-2,3,4,5-tetrahydrodipicolinate + NADPH + H(+) [RHEA:35331]

Sub-pathway: LL-2,6-diaminopimelate from (S)-tetrahydrodipicolinate (succinylase route)
Step 1 of 3: 2,3,4,5-tetrahydropyridine-2,6-dicarboxylate N-succinyltransferase (EC 2.3.1.117). Genes: dapD (BK816_03240, A0A1D9MJG5)
  (S)-2,3,4,5-tetrahydrodipicolinate + succinyl-CoA + H2O = (S)-2-succinylamino-6-oxoheptanedioate + CoA [RHEA:17325]

Sub-pathway: DL-2,6-diaminopimelate from LL-2,6-diaminopimelate
Step 1 of 1: diaminopimelate epimerase (EC 5.1.1.7). Genes: dapF (BK816_05780, A0A1D9ML20)
  (2S,6S)-2,6-diaminopimelate = meso-2,6-diaminopimelate [RHEA:15393]

Sub-pathway: L-lysine from DL-2,6-diaminopimelate
Step 1 of 1: diaminopimelate decarboxylase (EC 4.1.1.20). Genes: lysA (BK816_03600, A0A1D9MJH0)
  meso-2,6-diaminopimelate + H(+) = L-lysine + CO2 [RHEA:15101]

Pathway: L-lysine biosynthesis via DAP pathway (amino-acid biosynthesis) in Boudabousia tangfeifanii.
